Aminoacyl-tRNA biosynthesis - Antarcticibacterium arcticum
KEGG pathway anp00970
Organism: Antarcticibacterium arcticum (Prokaryotes > Bacteria > Bacteroidota > Antarcticibacterium)
Derived from the reference map by orthology, which does not show that the pathway is active here.
Class: Genetic Information Processing > Translation

[Reactions]
L-Tyrosine => L-Tyrosyl-tRNA(Tyr). ATP + L-Tyrosine + tRNA(Tyr) <=> AMP + Diphosphate + L-Tyrosyl-tRNA(Tyr) (R02918, EC 6.1.1.1). Catalysed by tyrosyl-tRNA synthetase: FK178_13955.
L-Alanine => L-Alanyl-tRNA. ATP + L-Alanine + tRNA(Ala) <=> AMP + Diphosphate + L-Alanyl-tRNA (R03038, EC 6.1.1.7). Catalysed by alanyl-tRNA synthetase: alaS (FK178_07470).
L-Arginine => L-Arginyl-tRNA(Arg). ATP + L-Arginine + tRNA(Arg) <=> AMP + Diphosphate + L-Arginyl-tRNA(Arg) (R03646, EC 6.1.1.19). Catalysed by arginyl-tRNA synthetase: FK178_14745.
L-Asparagine => L-Asparaginyl-tRNA(Asn). ATP + L-Asparagine + tRNA(Asn) <=> AMP + Diphosphate + L-Asparaginyl-tRNA(Asn) (R03648, EC 6.1.1.22). Catalysed by asparaginyl-tRNA synthetase: asnS (FK178_13865).
L-Cysteine => L-Cysteinyl-tRNA(Cys). ATP + L-Cysteine + tRNA(Cys) <=> AMP + Diphosphate + L-Cysteinyl-tRNA(Cys) (R03650, EC 6.1.1.16). Catalysed by cysteinyl-tRNA synthetase: FK178_14875.
L-Glutamine => Glutaminyl-tRNA. ATP + L-Glutamine + tRNA(Gln) <=> AMP + Diphosphate + Glutaminyl-tRNA (R03652, EC 6.1.1.18). Catalysed by glutaminyl-tRNA synthetase: FK178_12350.
Glycine => Glycyl-tRNA(Gly). ATP + Glycine + tRNA(Gly) <=> AMP + Diphosphate + Glycyl-tRNA(Gly) (R03654, EC 6.1.1.14). Catalysed by glycyl-tRNA synthetase: FK178_11575.
L-Histidine => L-Histidyl-tRNA(His). ATP + L-Histidine + tRNA(His) <=> AMP + Diphosphate + L-Histidyl-tRNA(His) (R03655, EC 6.1.1.21). Catalysed by histidyl-tRNA synthetase: FK178_03110.
L-Isoleucine => L-Isoleucyl-tRNA(Ile). ATP + L-Isoleucine + tRNA(Ile) <=> AMP + Diphosphate + L-Isoleucyl-tRNA(Ile) (R03656, EC 6.1.1.5). Catalysed by isoleucyl-tRNA synthetase: FK178_12875.
L-Leucine => L-Leucyl-tRNA. ATP + L-Leucine + tRNA(Leu) <=> AMP + Diphosphate + L-Leucyl-tRNA (R03657, EC 6.1.1.4). Catalysed by leucyl-tRNA synthetase: FK178_11195.
L-Lysine => L-Lysyl-tRNA. ATP + L-Lysine + tRNA(Lys) <=> AMP + Diphosphate + L-Lysyl-tRNA (R03658, EC 6.1.1.6). Catalysed by lysyl-tRNA synthetase, class II: lysS (FK178_10730).
L-Methionine => L-Methionyl-tRNA. ATP + L-Methionine + tRNA(Met) <=> AMP + Diphosphate + L-Methionyl-tRNA (R03659, EC 6.1.1.10). Catalysed by methionyl-tRNA synthetase: metG (FK178_13650).
L-Methionyl-tRNA + 10-Formyltetrahydrofolate <=> Tetrahydrofolate + N-Formylmethionyl-tRNA (R03940, EC 2.1.2.9). Catalysed by methionyl-tRNA formyltransferase: FK178_05060.
L-Phenylalanine => L-Phenylalanyl-tRNA(Phe). ATP + L-Phenylalanine + tRNA(Phe) <=> AMP + Diphosphate + L-Phenylalanyl-tRNA(Phe) (R03660, EC 6.1.1.20). Catalysed by phenylalanyl-tRNA synthetase alpha chain: pheS (FK178_12785); phenylalanyl-tRNA synthetase beta chain: FK178_07360.
L-Proline => L-Prolyl-tRNA(Pro). ATP + L-Proline + tRNA(Pro) <=> AMP + Diphosphate + L-Prolyl-tRNA(Pro) (R03661, EC 6.1.1.15). Catalysed by prolyl-tRNA synthetase: FK178_14905.
L-Serine => L-Seryl-tRNA(Ser). ATP + L-Serine + tRNA(Ser) <=> AMP + Diphosphate + L-Seryl-tRNA(Ser) (R03662, EC 6.1.1.11). Catalysed by seryl-tRNA synthetase: serS (FK178_13505).
L-Threonine => L-Threonyl-tRNA(Thr). ATP + L-Threonine + tRNA(Thr) <=> AMP + Diphosphate + L-Threonyl-tRNA(Thr) (R03663, EC 6.1.1.3). Catalysed by threonyl-tRNA synthetase: thrS (FK178_00820).
L-Tryptophan => L-Tryptophanyl-tRNA(Trp). ATP + L-Tryptophan + tRNA(Trp) <=> AMP + Diphosphate + L-Tryptophanyl-tRNA(Trp) (R03664, EC 6.1.1.2). Catalysed by tryptophanyl-tRNA synthetase: trpS (FK178_12630).
L-Valine => L-Valyl-tRNA(Val). ATP + L-Valine + tRNA(Val) <=> AMP + Diphosphate + L-Valyl-tRNA(Val) (R03665, EC 6.1.1.9). Catalysed by valyl-tRNA synthetase: FK178_00435.
L-Aspartate => L-Aspartyl-tRNA(Asp). tRNA(Asp) + L-Aspartate + ATP <=> L-Aspartyl-tRNA(Asp) + Diphosphate + AMP (R05577, EC 6.1.1.12). Catalysed by aspartyl-tRNA synthetase: aspS (FK178_13745).
L-Glutamate => L-Glutamyl-tRNA(Glu). tRNA(Glu) + L-Glutamate + ATP <=> L-Glutamyl-tRNA(Glu) + Diphosphate + AMP (R05578, EC 6.1.1.17). Catalysed by glutamyl-tRNA synthetase: FK178_12380.
L-Serine => L-Seryl-tRNA(Sec). ATP + L-Serine + tRNA(Sec) <=> AMP + Diphosphate + L-Seryl-tRNA(Sec) (R08218, EC 6.1.1.11). Catalysed by seryl-tRNA synthetase: serS.

[Other genes on the map]
FK178_02970: tRNA-Ala [K14218]
FK178_00835: tRNA-Ala [K14218]
FK178_11980: tRNA-Ala [K14218]
FK178_10670: tRNA-Ala [K14218]
FK178_15005: tRNA-Arg [K14219]
FK178_04485: tRNA-Arg [K14219]
FK178_13105: tRNA-Arg [K14219]
FK178_09050: tRNA-Arg [K14219]
FK178_13050: tRNA-Asn [K14220]
FK178_14085: tRNA-Asp [K14221]
FK178_12340: tRNA-Cys [K14222]
FK178_14300: tRNA-Gln [K14223]
FK178_14915: tRNA-Glu [K14224]
FK178_14910: tRNA-Glu [K14224]
FK178_00265: tRNA-Gly [K14225]
FK178_07975: tRNA-Gly [K14225]
FK178_09790: tRNA-Gly [K14225]
FK178_07110: tRNA-His [K14226]
FK178_02965: tRNA-Ile [K14227]
FK178_10675: tRNA-Ile [K14227]
FK178_00830: tRNA-Ile [K14227]
FK178_13405: tRNA-Leu [K14228]
FK178_09785: tRNA-Leu [K14228]
FK178_00715: tRNA-Leu [K14228]
FK178_11075: tRNA-Leu [K14228]
FK178_00725: tRNA-Lys [K14229]
FK178_00720: tRNA-Lys [K14229]
FK178_09940: tRNA-Met [K14230]
FK178_05085: tRNA-Met [K14230]
FK178_12165: tRNA-Met [K14230]
FK178_10965: tRNA-Phe [K14231]
FK178_04415: tRNA-Pro [K14232]
FK178_06485: tRNA-Pro [K14232]
FK178_06395: tRNA-Pro [K14232]
FK178_04410: tRNA-Ser [K14233]
FK178_07535: tRNA-Ser [K14233]
FK178_13820: tRNA-Ser [K14233]
FK178_07860: tRNA-Thr [K14234]
FK178_07985: tRNA-Thr [K14234]
FK178_07970: tRNA-Thr [K14234]
FK178_07960: tRNA-Trp [K14235]
FK178_07980: tRNA-Tyr [K14236]
FK178_10615: tRNA-Val [K14237]
FK178_10610: tRNA-Val [K14237]
